EMBL GEMs Corynebacterium crudilactis JZ16: Glutamate metabolism
Organism: Corynebacterium crudilactis JZ16
3 reactions and 5 genes.
The model file names no subsystems; reactions are grouped by the subsystem or pathway that their identifiers have in BiGG, VMH, KEGG or MetaCyc, so a group may be only a fragment of its pathway.

1. Glutaminase, EC 6.3.5.5
   L-Glutamine + H2O -> L-Glutamate + Ammonium  (cytosol)
   Genes: WP_066565116.1 or WP_066567624.1

2. Glutamate dehydrogenase (NADP), EC 1.4.1.4
   L-Glutamate + H2O + NADP+ <-> 2-Oxoglutarate + H+ + NADPH + Ammonium  (cytosol)
   Genes: WP_066566510.1

3. Glutamate synthase (NADPH), EC 1.4.1.13
   2-Oxoglutarate + L-Glutamine + H+ + NADPH -> 2 L-Glutamate + NADP+  (cytosol)
   Genes: WP_066563587.1 and WP_066563590.1

Genes: WP_066566510.1, WP_066565116.1, WP_066567624.1, WP_066563587.1, WP_066563590.1